L-phenylalanine biosynthesis in Pseudazoarcus pumilus

Class: Amino-acid biosynthesis. Proteins placed by automatic annotation (unreviewed entries).

Sub-pathway: phenylpyruvate from prephenate
Step 1 of 1: prephenate dehydratase (EC 4.2.1.51); chorismate mutase (EC 5.4.99.5). Genes: C0099_06305 (A0A2I6S5Q1)
  prephenate + H(+) = 3-phenylpyruvate + CO2 + H2O [RHEA:21648]
  chorismate = prephenate [RHEA:13897]
